Quinolate metabolism in Chionis minor

Class: Secondary metabolite metabolism. Proteins placed by automatic annotation (unreviewed entries).

Member: aminocarboxymuconate-semialdehyde decarboxylase (EC 4.1.1.45). Genes: Acmsd (CHIMIN_R08009, A0A7K7F5R7)
  (2Z,4Z)-2-amino-3-carboxymuconate 6-semialdehyde + H(+) = 2-aminomuconate 6-semialdehyde + CO2 [RHEA:16557]
